Thymidylate biosynthesis in Piscirickettsia salmonis LF-89 ATCC VR-1361

Genome GCF_000300295.4 (Gammaproteobacteria); 3 of 7 orthologous groups present.

- Dcd, dCTP deaminase (COG0717; EC 3.5.4.13): PSLF89_RS27090 (WP_026063558.1, 188 aa)
  dCTP + H2O + H(+) = dUTP + NH4(+)
- Dut, dUTP pyrophosphatase (dUTPase) (COG0756; EC 3.6.1.23): PSLF89_RS32780 (WP_017375942.1, 152 aa)
  dUTP + H2O = dUMP + diphosphate + H(+)
- Tmk, Thymidylate kinase (COG0125; EC 2.7.4.9): PSLF89_RS29830 (WP_017376389.1, 206 aa)
  dTMP + ATP = dTDP + ADP
Not found in this genome: NrdD (COG1328), Dut2 (COG4508), ThyA (COG0207), ThyX (COG1351)
